Acetoin degradation in Arthrobacter agilis

Class: Ketone degradation. Proteins placed by automatic annotation (unreviewed entries).

Other members. Genes: CVO76_10330 (A0A2L0UFF8)
